# Porphyrin metabolism - Duffyella gerundensis
KEGG pathway ege00860
Organism: Duffyella gerundensis (Prokaryotes > Bacteria > Enterobacteria > Duffyella)
Genes are placed on KEGG's reference pathway by orthology. The organism may not use every step.
Class: Metabolism > Metabolism of cofactors and vitamins

Heme biosynthesis, plants and bacteria, glutamate => heme (module M00121, complete in this genome)
(1) L-Glutamate => L-Glutamyl-tRNA(Glu). tRNA(Glu) + L-Glutamate + ATP <=> L-Glutamyl-tRNA(Glu) + Diphosphate + AMP (R05578, EC 6.1.1.17). Catalysed by glutamyl-tRNA synthetase: gltX (EM595_2596).
(2) L-Glutamyl-tRNA(Glu) => (S)-4-Amino-5-oxopentanoate. L-Glutamyl-tRNA(Glu) + NADPH + H+ <=> (S)-4-Amino-5-oxopentanoate + tRNA(Glu) + NADP+ (R04109, EC 1.2.1.70). Catalysed by glutamyl-tRNA reductase: hemA (EM595_1605).
(3) (S)-4-Amino-5-oxopentanoate => 5-Aminolevulinate. 5-Aminolevulinate <=> (S)-4-Amino-5-oxopentanoate (R02272, EC 5.4.3.8). Catalysed by glutamate-1-semialdehyde 2,1-aminomutase: hemL (EM595_0792).
(4) 5-Aminolevulinate => Porphobilinogen. 2 5-Aminolevulinate <=> Porphobilinogen + 2 H2O (R00036, EC 4.2.1.24). Catalysed by porphobilinogen synthase: hemB (EM595_0238).
(5) Porphobilinogen => Hydroxymethylbilane. 4 Porphobilinogen + H2O <=> Hydroxymethylbilane + 4 Ammonia (R00084, EC 2.5.1.61). Catalysed by hydroxymethylbilane synthase: hemC (EM595_3321).
(6) Hydroxymethylbilane => Uroporphyrinogen III. Hydroxymethylbilane <=> Uroporphyrinogen III + H2O (R03165, EC 4.2.1.75). Catalysed by uroporphyrinogen-III synthase: hemD (EM595_3322).
(7) Uroporphyrinogen III => Coproporphyrinogen III. Uroporphyrinogen III <=> Coproporphyrinogen III + 4 CO2 (R03197, EC 4.1.1.37). Catalysed by uroporphyrinogen decarboxylase: hemE (EM595_3242).
(8) Coproporphyrinogen III => Protoporphyrinogen IX. Coproporphyrinogen III + Oxygen <=> Protoporphyrinogen IX + 2 CO2 + 2 H2O (R03220, EC 1.3.3.3). Catalysed by coproporphyrinogen III oxidase: hemF (EM595_2621). Alternatively: Coproporphyrinogen III + 2 S-Adenosyl-L-methionine <=> Protoporphyrinogen IX + 2 CO2 + 2 L-Methionine + 2 5'-Deoxyadenosine (R06895, EC 1.3.98.3). Catalysed by oxygen-independent coproporphyrinogen III oxidase: hemN (EM595_0028), EM595_p0049.
(9) Protoporphyrinogen IX => Protoporphyrin. Protoporphyrinogen IX + 3 Quinone <=> Protoporphyrin + 3 Hydroquinone (R09489, EC 1.3.5.3). Catalysed by menaquinone-dependent protoporphyrinogen oxidase: hemG (EM595_3279).
(10) Protoporphyrin => Heme. Protoporphyrin + Fe2+ <=> Heme + 2 H+ (R00310, EC 4.98.1.1). Catalysed by protoporphyrin/coproporphyrin ferrochelatase: hemH (EM595_1016).

Siroheme biosynthesis, glutamyl-tRNA => siroheme (module M00846, complete in this genome)
(1) L-Glutamyl-tRNA(Glu) => (S)-4-Amino-5-oxopentanoate. Reaction R04109 (hemA), as in step 2 of module M00121.
(2) (S)-4-Amino-5-oxopentanoate => 5-Aminolevulinate. Reaction R02272 (hemL), as in step 3 of module M00121.
(3) 5-Aminolevulinate => Porphobilinogen. Reaction R00036 (hemB), as in step 4 of module M00121.
(4) Porphobilinogen => Hydroxymethylbilane. Reaction R00084 (hemC), as in step 5 of module M00121.
(5) Hydroxymethylbilane => Uroporphyrinogen III. Reaction R03165 (hemD), as in step 6 of module M00121.
(6) Uroporphyrinogen III => Precorrin 2. 2 S-Adenosyl-L-methionine + Uroporphyrinogen III <=> 2 S-Adenosyl-L-homocysteine + Precorrin 2 (R03194, EC 2.1.1.107). Catalysed by uroporphyrin-III C-methyltransferase / precorrin-2 dehydrogenase / sirohydrochlorin ferrochelatase: cysG2 (EM595_2811); uroporphyrin-III C-methyltransferase: cysG1 (EM595_1630); uroporphyrin-III C-methyltransferase: hemX (EM595_3323).
(7) Precorrin 2 => Sirohydrochlorin. Precorrin 2 + NAD+ <=> Sirohydrochlorin + NADH + H+ (R03947, EC 1.3.1.76). Catalysed by uroporphyrin-III C-methyltransferase / precorrin-2 dehydrogenase / sirohydrochlorin ferrochelatase: cysG2.
(8) Sirohydrochlorin => Siroheme. Siroheme + 2 H+ <=> Fe2+ + Sirohydrochlorin (R02864, EC 4.99.1.4). Catalysed by uroporphyrin-III C-methyltransferase / precorrin-2 dehydrogenase / sirohydrochlorin ferrochelatase: cysG2.

Further reactions
* Cob(II)yrinate a,c diamide => Adenosyl cobyrinate a,c diamide. 2 ATP + 2 Cob(II)yrinate a,c diamide + [Reduced NADPH---hemoprotein reductase] <=> 2 Triphosphate + 2 Adenosyl cobyrinate a,c diamide + [Oxidized NADPH---hemoprotein reductase] (R12184, EC 2.5.1.17). Catalysed by cob(I)alamin adenosyltransferase: btuR (EM595_1955).
* Coproporphyrin III => Fe-coproporphyrin III. Fe-coproporphyrin III + 2 H+ <=> Coproporphyrin III + Fe2+ (R11329, EC 4.99.1.9). Catalysed by protoporphyrin/coproporphyrin ferrochelatase: hemH.
* Cob(I)yrinate a,c diamide => Adenosyl cobyrinate a,c diamide. Cob(I)yrinate a,c diamide + ATP <=> Adenosyl cobyrinate a,c diamide + Triphosphate (R05220, EC 2.5.1.17). Catalysed by cob(I)alamin adenosyltransferase: btuR.
* Uroporphyrinogen I => Coproporphyrinogen I. Uroporphyrinogen I <=> Coproporphyrinogen I + 4 CO2 (R04972, EC 4.1.1.37). Catalysed by uroporphyrinogen decarboxylase: hemE.
* Fe2+ => Fe3+. Oxygen + 4 Fe2+ + 4 H+ <=> 4 Fe3+ + 2 H2O (R00078, EC 1.16.3.1). Catalysed by bacterioferritin: bfr (EM595_0366).
* Heme => Heme O. Heme + H2O + trans,trans-Farnesyl diphosphate <=> Heme O + Diphosphate (R07411, EC 2.5.1.141). Catalysed by heme o synthase: cyoE (EM595_0966).
* Cob(I)alamin => Cobamide coenzyme. ATP + Cob(I)alamin <=> Triphosphate + Cobamide coenzyme (R01492, EC 2.5.1.17). Catalysed by cob(I)alamin adenosyltransferase: btuR.
* Cobinamide => Adenosyl cobinamide. ATP + Cobinamide <=> Triphosphate + Adenosyl cobinamide (R07268, EC 2.5.1.17). Catalysed by cob(I)alamin adenosyltransferase: btuR.

Modules complete in this genome
* Heme biosynthesis, plants and bacteria, glutamate => heme (M00121)
* Siroheme biosynthesis, glutamyl-tRNA => siroheme (M00846)
